# Protein modification > targeting peptide maturation > endomembrane system > SPC endoplasmic signal peptidase complex > catalytic component SEC11

Organism: Zostera marina
Source: MapMan bin assignment (PLAZA 5.0)

Genes assigned to this bin (3):
- Zosma02g05640
- Zosma02g15690
- Zosma03g27900

Identifier: 18.11.1.1.1
Parent bin: Protein modification > targeting peptide maturation > endomembrane system > SPC endoplasmic signal peptidase complex
